Adenosylcobalamin biosynthesis in Desulfosudis oleivorans Hxd3

Class: Cofactor biosynthesis. Proteins placed by automatic annotation (unreviewed entries).

Sub-pathway: cob(II)yrinate a,c-diamide from sirohydrochlorin (anaerobic route)
Step 10 of 10: cobyrinate a,c-diamide synthase (glutamine-hydrolyzing) (EC 6.3.5.11). Genes: cbiA (Dole_2672, A8ZX96)
  cob(II)yrinate + 2 L-glutamine + 2 ATP + 2 H2O = cob(II)yrinate a,c diamide + 2 L-glutamate + 2 ADP + 2 phosphate + 2 H(+) [RHEA:26289]

Sub-pathway: adenosylcobalamin from cob(II)yrinate a,c-diamide
Step 2 of 7: corrinoid adenosyltransferase (EC 2.5.1.17). Genes: Dole_1228 (A8ZY27)
  2 cob(II)yrinate a,c diamide + reduced [electron-transfer flavoprotein] + 2 ATP = 2 adenosylcob(III)yrinate a,c-diamide + 2 triphosphate + oxidized [electron-transfer flavoprotein] + 3 H(+) [RHEA:11528]
  2 cob(II)alamin + reduced [electron-transfer flavoprotein] + 2 ATP = 2 adenosylcob(III)alamin + 2 triphosphate + oxidized [electron-transfer flavoprotein] + 3 H(+) [RHEA:28671]
Step 5 of 7: adenosylcobinamide-phosphate guanylyltransferase (EC 2.7.7.62); adenosylcobinamide kinase (EC 2.7.1.156). Genes: Dole_1229 (A8ZY28)
  adenosylcob(III)inamide phosphate + GTP + H(+) = adenosylcob(III)inamide-GDP + diphosphate [RHEA:22712]
  adenosylcob(III)inamide + ATP = adenosylcob(III)inamide phosphate + ADP + H(+) [RHEA:15769]
  adenosylcob(III)inamide + GTP = adenosylcob(III)inamide phosphate + GDP + H(+) [RHEA:15765]
Step 7 of 7: adenosylcobinamide-GDP ribazoletransferase (EC 2.7.8.26). Genes: cobS (Dole_1230, A8ZY29)
  alpha-ribazole 5'-phosphate + adenosylcob(III)inamide-GDP = adenosylcob(III)alamin 5'-phosphate + GMP + H(+) [RHEA:23560]
  alpha-ribazole + adenosylcob(III)inamide-GDP = adenosylcob(III)alamin + GMP + H(+) [RHEA:16049]

Not placed at a step:
Other members. Genes: cobD (Dole_1233, A8ZY32), cobQ (Dole_1734, A9A0R3)
